Organism: Gordonia polyisoprenivorans VH2. Proteins placed by automatic annotation (unreviewed entries).

Member: enoyl-[acyl-carrier-protein] reductase (NADH) (EC 1.3.1.9). Genes: inhA (GPOL_c23410, H6N1Q2)
  a 2,3-saturated acyl-CoA + NAD(+) = a (2E)-enoyl-CoA + NADH + H(+) [RHEA:18177]
  a 2,3-saturated acyl-[ACP] + NAD(+) = a (2E)-enoyl-[ACP] + NADH + H(+) [RHEA:10240]
Other members. Genes: kasA (GPOL_c28870, H6MTN1)

Pathway: mycolic acid biosynthesis (lipid metabolism) in Gordonia polyisoprenivorans VH2.
